Chorismate biosynthesis in Notoacmeibacter marinus

Class: Metabolic intermediate biosynthesis. Proteins placed by automatic annotation (unreviewed entries).

Sub-pathway: chorismate from D-erythrose 4-phosphate and phosphoenolpyruvate
Step 2 of 7: 3-dehydroquinate synthase (EC 4.2.3.4). Genes: aroB (B7H23_07180, A0A231V3D0)
  7-phospho-2-dehydro-3-deoxy-D-arabino-heptonate = 3-dehydroquinate + phosphate [RHEA:21968]
Step 3 of 7: 3-dehydroquinate dehydratase (EC 4.2.1.10). Genes: aroQ (B7H23_09995, A0A231UYF6)
  3-dehydroquinate = 3-dehydroshikimate + H2O [RHEA:21096]
Step 4 of 7: shikimate dehydrogenase (NADP(+)) (EC 1.1.1.25). Genes: aroE (B7H23_04860, A0A231V2A6)
  shikimate + NADP(+) = 3-dehydroshikimate + NADPH + H(+) [RHEA:17737]
Step 5 of 7: shikimate kinase (EC 2.7.1.71). Genes: aroK (B7H23_07175, A0A231V468)
  shikimate + ATP = 3-phosphoshikimate + ADP + H(+) [RHEA:13121]
Step 6 of 7: 3-phosphoshikimate 1-carboxyvinyltransferase (EC 2.5.1.19). Genes: aroA (B7H23_02745, A0A231V122)
  3-phosphoshikimate + phosphoenolpyruvate = 5-O-(1-carboxyvinyl)-3-phosphoshikimate + phosphate [RHEA:21256]
Step 7 of 7: chorismate synthase (EC 4.2.3.5). Genes: aroC (B7H23_15560, A0A231UUF9)
  5-O-(1-carboxyvinyl)-3-phosphoshikimate = chorismate + phosphate [RHEA:21020]
